Phosphatidylglycerol biosynthesis in Geotrypetes seraphini

Class: Phospholipid metabolism. Proteins placed by automatic annotation (unreviewed entries).

Sub-pathway: phosphatidylglycerol from CDP-diacylglycerol
Step 1 of 2: CDP-diacylglycerol--glycerol-3-phosphate 1-phosphatidyltransferase (EC 2.7.8.5). Genes: PGS1 (A0A6P8SBV1)
  a CDP-1,2-diacyl-sn-glycerol + sn-glycerol 3-phosphate = a 1,2-diacyl-sn-glycero-3-phospho-(1'-sn-glycero-3'-phosphate) + CMP + H(+) [RHEA:12593]
